# Protein biosynthesis > ribosome biogenesis > large ribosomal subunit (LSU) > LSU proteome > component RPL19

Organism: Miscanthus sinensis
Source: MapMan bin assignment (PLAZA 5.0)

Genes assigned to this bin (5):
- Misin05G178200
- Misin06G172200
- Misin07G043900
- Misin18G066900
- Misin19G068400

Identifier: 17.1.2.1.20
Parent bin: Protein biosynthesis > ribosome biogenesis > large ribosomal subunit (LSU) > LSU proteome
